# Protein translocation > nucleus > nucleocytoplasmic transport > nuclear pore complex (NPC) > linker subcomplex

Organism: Lonicera japonica
Source: MapMan bin assignment (PLAZA 5.0)

Protein translocation > nucleus > nucleocytoplasmic transport > nuclear pore complex (NPC) > linker subcomplex > scaffold nucleoporin (NUP93) (2):
Lj1A1128G63, Lj1A1126G58

Protein translocation > nucleus > nucleocytoplasmic transport > nuclear pore complex (NPC) > linker subcomplex > scaffold nucleoporin (NUP88) (1):
Lj8A68G37

Identifier: 23.5.1.1.3
Parent bin: Protein translocation > nucleus > nucleocytoplasmic transport > nuclear pore complex (NPC)
Child terms with annotated genes: Protein translocation > nucleus > nucleocytoplasmic transport > nuclear pore complex (NPC) > linker subcomplex > scaffold nucleoporin (NUP93) (2); Protein translocation > nucleus > nucleocytoplasmic transport > nuclear pore complex (NPC) > linker subcomplex > scaffold nucleoporin (NUP88) (1)
